# Biosynthesis of various plant secondary metabolites - Alicyclobacillus acidoterrestris
KEGG pathway aaco00999
Organism: Alicyclobacillus acidoterrestris (Prokaryotes > Bacteria > Bacilli > Alicyclobacillus)
Genes are placed on KEGG's reference pathway by orthology. The organism may not use every step.
Class: Metabolism > Biosynthesis of other secondary metabolites

Reactions
- L-Methionine => S-Adenosyl-L-methionine. Orthophosphate + Diphosphate + S-Adenosyl-L-methionine <=> ATP + L-Methionine + H2O (R00177, EC 2.5.1.6). Catalysed by S-adenosylmethionine synthetase: metK (K1I37_19590).
- cis-beta-D-Glucosyl-2-hydroxycinnamate => cis-2-Hydroxycinnamate. cis-beta-D-Glucosyl-2-hydroxycinnamate + H2O <=> cis-2-Hydroxycinnamate + D-Glucose (R04998, EC 3.2.1.21). Catalysed by beta-glucosidase: K1I37_17920, K1I37_08555; beta-glucosidase: K1I37_19845.
